Organism: Bipolaris maydis ATCC 48331. Proteins placed by automatic annotation (unreviewed entries).

Sub-pathway: L-ornithine and urea from L-arginine
Step 1 of 1: arginase (EC 3.5.3.1). Genes: COCC4DRAFT_146802 (N4X5I9)
  L-arginine + H2O = urea + L-ornithine [RHEA:20569]

Pathway: urea cycle (nitrogen metabolism) in Bipolaris maydis ATCC 48331.
